Organism: Galdieria sulphuraria
Source: MapMan bin assignment (Mercator4 X4, Ensembl Plants 39)

Genes assigned to this bin (1):
- Gasu_48550 (alpha/beta fold family hydrolase)

MapMan bin: Coenzyme metabolism > tetrapyrrol biosynthesis > chlorophyll metabolism > chlorophyll breakdown > chlorophyll dephytylase (CLD)
Identifier: 7.12.6.7.2
Parent bin: Coenzyme metabolism > tetrapyrrol biosynthesis > chlorophyll metabolism > chlorophyll breakdown
